MapMan bin: Cellular respiration > oxidative phosphorylation > NADH dehydrogenase complex > non-core modules > component P1
Species: Quercus lobata
Database: MapMan bin assignment (PLAZA 5.0)
Identifier: 2.4.1.4.8
Parent bin: Cellular respiration > oxidative phosphorylation > NADH dehydrogenase complex > non-core modules

Genes assigned to this bin (1):
- LOC115978998 (NADH-ubiquinone oxidoreductase)
